Peptidoglycan biosynthesis in Gossypium hirsutum

Class: Cell wall biogenesis. Proteins placed by automatic annotation (unreviewed entries).

Member: UDP-N-acetylmuramate--L-alanine ligase (EC 6.3.2.8). Genes: LOC107904593 (A0A1U8JE24), LOC107924755 (A0A1U8L897)
  UDP-N-acetyl-alpha-D-muramate + L-alanine + ATP = UDP-N-acetyl-alpha-D-muramoyl-L-alanine + ADP + phosphate + H(+) [RHEA:23372]
Other members. Genes: LOC107932639 (A0A1U8M3R6), LOC107936155 (A0A1U8MBU8)
